Transport, Outer Membrane Porin in Mycetocola miduiensis CGMCC 1 11101
Subsystem of EMBL GEMs Mycetocola miduiensis CGMCC 1 11101, a genome-scale metabolic model of Mycetocola miduiensis CGMCC 1 11101. It holds 37 reactions and 1 gene.
The model file names no subsystems; reactions are grouped by the subsystem or pathway that their identifiers have in BiGG, VMH, KEGG or MetaCyc, so a group may be only a fragment of its pathway.

- 3 Hydroxyphenylacetic acid [extracellular space] ⇌ 3 Hydroxyphenylacetic acid [periplasm]. 3 hydroxyphenylacetic acid transport via diffusion extracellular to periplasm, encoded by WP_090711355.1.
- L-alanine-D-glutamate-meso-2,6-diaminoheptanedioate-D-alanine [extracellular space] ⇌ L-alanine-D-glutamate-meso-2,6-diaminoheptanedioate-D-alanine [periplasm]. LalaDgluMdapDala (pentapeptide) transport via diffusion (extracellular to periplasm), no gene assigned.
- 5-Dehydro-D-gluconate [extracellular space] ⇌ 5-Dehydro-D-gluconate [periplasm]. 5-Dehydro-D-gluconate transport via diffusion (extracellular to periplasm), no gene assigned.
- Adenine [extracellular space] ⇌ Adenine [periplasm]. Adenine transport via diffusion (extracellular to periplasm), no gene assigned.
- Agmatine [extracellular space] ⇌ Agmatine [periplasm]. Agmatine transport via diffusion (extracellular to periplasm), no gene assigned.
- 2-Oxoglutarate [extracellular space] ⇌ 2-Oxoglutarate [periplasm]. Alpha-ketoglutarate transport via diffusion (extracellular to periplasm), no gene assigned.
- L-Alanine [extracellular space] ⇌ L-Alanine [periplasm]. L-alanine transport via diffusion (extracellular to periplasm), no gene assigned.
- N-Acetyl-D-glucosamine(anhydrous)N-Acetylmuramic acid [extracellular space] ⇌ N-Acetyl-D-glucosamine(anhydrous)N-Acetylmuramic acid [periplasm]. GlcNAc-anhMurNAc transport via diffusion (extracellular to periplasm), no gene assigned.
- Beta-Alanine [extracellular space] ⇌ Beta-Alanine [periplasm]. Beta-alanine transport via diffusion (extracellular to periplasm), no gene assigned.
- Calcium [extracellular space] ⇌ Calcium [periplasm]. Calcium (Ca+2) transport via diffusion (extracellular to periplasm) (EC 3.6.3.8), no gene assigned.
- Cadmium [extracellular space] ⇌ Cadmium [periplasm]. Cadmium (Cd+2) transport via diffusion (extracellular to periplasm), no gene assigned.
- Co2+ [extracellular space] ⇌ Co2+ [periplasm]. Cobalt (Co+2) transport via diffusion (extracellular to periplasm), no gene assigned.
- L-Carnitine [extracellular space] ⇌ L-Carnitine [periplasm]. L-carnitine transport via diffusion (extracellular to periplasm), no gene assigned.
- Cu2+ [extracellular space] ⇌ Cu2+ [periplasm]. Copper (Cu+2) transport via diffusion (extracellular to periplasm), no gene assigned.
- D Arabinose [extracellular space] ⇌ D Arabinose [periplasm]. D-arabinose transport via diffusion (extracellular to periplasm), encoded by WP_090711355.1.
- Decanoate (n-C10:0) [extracellular space] ⇌ Decanoate (n-C10:0) [periplasm]. Decanoate transport via diffusion (extracellular to periplasm), no gene assigned.
- D-Serine [extracellular space] ⇌ D-Serine [periplasm]. D-serine transport via diffusion (extracellular to periplasm), no gene assigned.
- Fe2+ [extracellular space] ⇌ Fe2+ [periplasm]. Iron (II) transport via diffusion (extracellular to periplasm), no gene assigned.
- Fructoselysine [extracellular space] ⇌ Fructoselysine [periplasm]. Fructoselysine transporter via diffusion (extracellular), no gene assigned.
- Glycerophosphoglycerol [extracellular space] ⇌ Glycerophosphoglycerol [periplasm]. Glycerophoglycerol transport via diffusion (extracellular to periplasm), no gene assigned.
- D-Glucose [extracellular space] ⇌ D-Glucose [periplasm]. Glucose transport via diffusion (extracellular to periplasm), no gene assigned.
- Glycine betaine [extracellular space] ⇌ Glycine betaine [periplasm]. Glycine betaine transport via diffusion (extracellular to periplasm), no gene assigned.
- Glycine [extracellular space] ⇌ Glycine [periplasm]. Glycine transport via diffusion (extracellular to periplasm), no gene assigned.
- H2O [extracellular space] ⇌ H2O [periplasm]. H2O transport via diffusion (extracellular to periplasm), spontaneous (no gene).
- L-Idonate [extracellular space] ⇌ L-Idonate [periplasm]. L-idonate transport via diffusion (extracellular to periplasm), no gene assigned.
- L-Isoleucine [extracellular space] ⇌ L-Isoleucine [periplasm]. L-isoleucine transport via diffusion (extracellular to periplasm), no gene assigned.
- L-Leucine [extracellular space] ⇌ L-Leucine [periplasm]. L-leucine transport via diffusion (extracellular to periplasm), no gene assigned.
- Magnesium [extracellular space] ⇌ Magnesium [periplasm]. Magnesium (Mg+2) transport via diffusion (extracellular to periplasm), no gene assigned.
- Ammonium [extracellular space] ⇌ Ammonium [periplasm]. Ammonia transport via diffusion (extracellular to periplasm), spontaneous (no gene).
- Octanoate (n-C8:0) [extracellular space] ⇌ Octanoate (n-C8:0) [periplasm]. Octanoate transport via diffusion (extracellular to periplasm), no gene assigned.
- Putrescine [extracellular space] ⇌ Putrescine [periplasm]. Putrescine transport via diffusion (extracellular to periplasm), no gene assigned.
- D-Ribose [extracellular space] ⇌ D-Ribose [periplasm]. Ribose transport via diffusion (extracellular to periplasm), no gene assigned.
- Shikimate [extracellular space] ⇌ Shikimate [periplasm]. Shikimate transport via diffusion (extracellular to periplasm), no gene assigned.
- Spermidine [extracellular space] ⇌ Spermidine [periplasm]. Spermidine transport via diffusion (extracellular to periplasm), no gene assigned.
- UMP [extracellular space] ⇌ UMP [periplasm]. UMP transport via diffusion (extracellular to periplasm), no gene assigned.
- Uracil [extracellular space] ⇌ Uracil [periplasm]. Uracil transport via diffusion (extracellular to periplasm), no gene assigned.
- L-Valine [extracellular space] ⇌ L-Valine [periplasm]. L-valine transport via diffusion (extracellular to periplasm), no gene assigned.